# Photosynthesis > photophosphorylation > photosystem II > assembly > assembly factor (Psb32)

Organism: Pisum sativum
Source: MapMan bin assignment (PLAZA 5.0)

Genes assigned to this bin (1):
- Psat6g148880

Identifier: 1.1.1.3.12
Parent bin: Photosynthesis > photophosphorylation > photosystem II > assembly
